Amino sugar and nucleotide sugar metabolism in unclassified Lachnoclostridium (metagenomic species pangenome msp_0750)
Subsystem of Gut microbiome atlas model msp_0750, a genome-scale metabolic model of unclassified Lachnoclostridium (metagenomic species pangenome msp_0750). It holds 17 reactions.
The model file names no subsystems; reactions are grouped by the subsystem or pathway that their identifiers have in BiGG, VMH, KEGG or MetaCyc, so a group may be only a fragment of its pathway.

- H2O + Chitobiose → 2 N-Acetyl-D-glucosamine in the cytosol. Hexosaminidase (EC 3.2.1.52), no gene assigned.
- H+ + N-Acetyl-D-glucosamine + Protein N-pros-phosphohistidine → N-Acetyl-D-glucosamine 6-phosphate + Protein histidine in the cytosol. Protein-N(pai)-phosphohistidine:sugar N(pai)-phosphotransferase (EC 2.7.1.69), no gene assigned.
- H2O + N-Acetyl-D-glucosamine 6-phosphate → Acetate + D-Glucosamine phosphate in the cytosol. N-Acetyl-D-glucosamine-6-phosphate amidohydrolase (EC 3.5.1.25), no gene assigned.
- H2O + D-Glucosamine phosphate ⇌ NH3 + D-fructose-6-phosphate in the cytosol. D-Glucosamine-6-phosphate ketol-isomerase(deaminating) (EC 3.5.99.6), no gene assigned.
- D-Glucosamine1-phosphate ⇌ D-Glucosamine phosphate in the cytosol. D-Glucosamine 1-phosphate 1,6-phosphomutase (EC 5.4.2.10, 5.4.2.2), no gene assigned.
- N-Acetyl-D-glucosamine 6-phosphate ⇌ N-Acetylmannosamine 6-phosphate in the cytosol. N-Acetyl-D-glucosamine 6-phosphate 2-epimerase (EC 5.1.3.9), no gene assigned.
- N-Acetylmuramate + Protein N-pros-phosphohistidine ⇌ Protein histidine + MurNAc 6-phosphate in the cytosol. Protein-N(pai)-phosphohistidine:sugar N(pai)-phosphotransferase (EC 2.7.1.69), no gene assigned.
- Neu5Ac ⇌ Pyruvate + N-Acetyl-D-mannosamine in the cytosol. N-Acetylneuraminate pyruvate-lyase (EC 4.1.3.3), no gene assigned.
- CDP-glucose → H2O + CDP-4-dehydro-6-deoxy-D-glucose in the cytosol. CDPglucose 4,6-hydro-lyase (EC 4.2.1.45), no gene assigned.
- NADH + H+ + CDP-4-dehydro-6-deoxy-D-glucose → H2O + NAD + CDP-4-dehydro-3,6-dideoxy-D-glucose in the cytosol. CDP-4-dehydro-3,6-dideoxy-D-glucose:NAD+ 3-oxydoreductase (EC 1.17.1.1), no gene assigned.
- NADPH + H+ + CDP-4-dehydro-6-deoxy-D-glucose → H2O + NADP + CDP-4-dehydro-3,6-dideoxy-D-glucose in the cytosol. CDP-4-dehydro-3,6-dideoxy-D-glucose:NADP+ 3-oxydoreductase (EC 1.17.1.1), no gene assigned.
- Acetyl-CoA + D-Glucosamine1-phosphate → CoA + H+ + N-Acetyl-D-glucosamine1-phosphate in the cytosol. Acetyl-CoA:D-glucosamine-1-phosphate N-acetyltransferase (EC 2.3.1.157, 2.3.1.4), no gene assigned.
- UTP + N-Acetyl-D-glucosamine1-phosphate ⇌ PPi + UDP-N-acetylglucosamine in the cytosol. UTP:N-acetyl-alpha-D-glucosamine-1-phosphate uridylyltransferase (EC 2.7.7.23), no gene assigned.
- UDP-N-acetylglucosamine + Phosphoenolpyruvate ⇌ Phosphate + H+ + UDP-N-acetylglucosamine enolpyruvate in the cytosol. Phosphoenolpyruvate:UDP-N-acetyl-D-glucosamine (EC 2.5.1.7), no gene assigned.
- NADH + H+ + UDP-N-acetylglucosamine enolpyruvate → NAD + UDP-MurNAc in the cytosol. UDP-N-acetylmuramate:NADP+ oxidoreductase (EC 1.1.1.158), no gene assigned.
- NADPH + H+ + UDP-N-acetylglucosamine enolpyruvate → NADP + UDP-MurNAc in the cytosol. UDP-N-acetylmuramate:NADP+ oxidoreductase (EC 1.1.1.158), no gene assigned.
- 2-Oxoglutarate + UDP-L-Ara4N → L-Glutamate + UDP-L-Ara4O in the cytosol. rxn07474 (EC 2.6.1.-), no gene assigned.